EMBL GEMs Mycobacterium sinense JDM601: Transport, Outer Membrane Porin
Organism: Mycobacterium sinense JDM601
44 reactions and 1 gene.
The model file names no subsystems; reactions are grouped by the subsystem or pathway that their identifiers have in BiGG, VMH, KEGG or MetaCyc, so a group may be only a fragment of its pathway.

reaction | equation | compartment | EC | gene rule | PMID
ACtex: Acetate transport via diffusion (extracellular to periplasm) | Acetate [extracellular space] <=> Acetate [periplasm] | several | - | WP_013827761.1 | -
BUTSO3tex: Butanesulfonate transport via diffusion (extracellular to periplasm) | Butanesulfonate [extracellular space] <=> Butanesulfonate [periplasm] | several | - | WP_013827761.1 | -
BUTtex: Butyrate transport via diffusion (extracellular to periplasm) | Butyrate (n-C4:0) [extracellular space] <=> Butyrate (n-C4:0) [periplasm] | several | - | WP_013827761.1 | -
CA2tex: Calcium (Ca+2) transport via diffusion (extracellular to periplasm) | Calcium [extracellular space] <=> Calcium [periplasm] | several | 3.6.3.8 | WP_013827761.1 | -
CD2tex: Cadmium (Cd+2) transport via diffusion (extracellular to periplasm) | Cadmium [extracellular space] <=> Cadmium [periplasm] | several | - | WP_013827761.1 | -
CLtex: Chloride (Cl-1) transport via diffusion (extracellular to periplasm) | Chloride [extracellular space] <=> Chloride [periplasm] | several | - | WP_013827761.1 | -
CO2tex: CO2 transport via diffusion (extracellular to periplasm) | CO2 [extracellular space] <=> CO2 [periplasm] | several | - | WP_013827761.1 | -
COBALT2tex: Cobalt (Co+2) transport via diffusion (extracellular to periplasm) | Co2+ [extracellular space] <=> Co2+ [periplasm] | several | - | WP_013827761.1 | -
CRNtex: L-carnitine transport via diffusion (extracellular to periplasm) | L-Carnitine [extracellular space] <=> L-Carnitine [periplasm] | several | - | - | -
DCAtex: Decanoate transport via diffusion (extracellular to periplasm) | Decanoate (n-C10:0) [extracellular space] <=> Decanoate (n-C10:0) [periplasm] | several | - | - | -
ETOHtex: Ethanol transport via diffusion (extracellular to periplasm) | Ethanol [extracellular space] <=> Ethanol [periplasm] | several | - | WP_013827761.1 | -
FE2tex: Iron (II) transport via diffusion (extracellular to periplasm) | Fe2+ [extracellular space] <=> Fe2+ [periplasm] | several | - | WP_013827761.1 | -
FE3tex: Iron (III) transport via diffusion (extracellular to periplasm) | Fe3+ [extracellular space] <=> Fe3+ [periplasm] | several | - | WP_013827761.1 | -
FORtex: Formate transport via diffusion (extracellular to periplasm) | Formate [extracellular space] <=> Formate [periplasm] | several | - | WP_013827761.1 | -
GLCURtex: D-glucuronat transport via diffusion (extracellular to periplasm) | D-Glucuronate [extracellular space] <=> D-Glucuronate [periplasm] | several | - | WP_013827761.1 | -
GLNtex: L-glutamine transport via diffusion (extracellular to periplasm) | L-Glutamine [extracellular space] <=> L-Glutamine [periplasm] | several | - | - | -
GLYBtex: Glycine betaine transport via diffusion (extracellular to periplasm) | Glycine betaine [extracellular space] <=> Glycine betaine [periplasm] | several | - | - | -
GLYCtex: Glycerol transport via diffusion (extracellular to periplasm) | Glycerol [extracellular space] <=> Glycerol [periplasm] | several | - | WP_013827761.1 | -
H2Otex: H2O transport via diffusion (extracellular to periplasm) | H2O [extracellular space] <=> H2O [periplasm] | several | - | WP_013827761.1 (can also be spontaneous) | -
H2tex: Hydrogen transport via diffusion (extracellular to periplasm) | H2 [extracellular space] <=> H2 [periplasm] | several | - | WP_013827761.1 | -
Htex: Proton transport via diffusion (extracellular to periplasm) | H+ [extracellular space] <=> H+ [periplasm] | several | - | WP_013827761.1 | -
ILEtex: L-isoleucine transport via diffusion (extracellular to periplasm) | L-Isoleucine [extracellular space] <=> L-Isoleucine [periplasm] | several | - | WP_013827761.1 | -
ISETACtex: Isethionate transport via diffusion (extracellular to periplasm) | Isethionic acid [extracellular space] <=> Isethionic acid [periplasm] | several | - | WP_013827761.1 | -
Ktex: Potassium transport via diffusion (extracellular to periplasm) | Potassium [extracellular space] <=> Potassium [periplasm] | several | - | WP_013827761.1 | -
LEUtex: L-leucine transport via diffusion (extracellular to periplasm) | L-Leucine [extracellular space] <=> L-Leucine [periplasm] | several | - | WP_013827761.1 | -
LYStex: L-lysine transport via diffusion (extracellular to periplasm) | L-Lysine [extracellular space] <=> L-Lysine [periplasm] | several | - | WP_013827761.1 | -
MEOHtex: Methanol transport via diffusion (extracellular to periplasm) | Methanol [extracellular space] <=> Methanol [periplasm] | several | - | WP_013827761.1 | -
MG2tex: Magnesium (Mg+2) transport via diffusion (extracellular to periplasm) | Magnesium [extracellular space] <=> Magnesium [periplasm] | several | - | WP_013827761.1 | -
MNtex: Manganese (Mn+2) transport via diffusion (extracellular to periplasm) | Mn2+ [extracellular space] <=> Mn2+ [periplasm] | several | - | WP_013827761.1 | -
MOBDtex: Molybdate transport via diffusion (extracellular to periplasm) | Molybdate [extracellular space] <=> Molybdate [periplasm] | several | - | WP_013827761.1 | -
N2Otex: Nitrious oxide transport via diffusion (extracellular to periplasm) | Nitrous oxide [extracellular space] <=> Nitrous oxide [periplasm] | several | - | - | -
NAtex: Sodium transport via diffusion (extracellular to periplasm) | Sodium [extracellular space] <=> Sodium [periplasm] | several | - | WP_013827761.1 | -
NH4tex: Ammonia transport via diffusion (extracellular to periplasm) | Ammonium [extracellular space] <=> Ammonium [periplasm] | several | - | WP_013827761.1 (can also be spontaneous) | -
NI2tex: Nickel transport via diffusion (extracellular to periplasm) | Nickel [extracellular space] <=> Nickel [periplasm] | several | - | WP_013827761.1 | -
NO2tex: Nitrite transport via diffusion (extracellular to periplasm) | Nitrite [extracellular space] <=> Nitrite [periplasm] | several | - | WP_013827761.1 | -
NO3tex: Nitrate transport via diffusion (extracellular to periplasm) | Nitrate [extracellular space] <=> Nitrate [periplasm] | several | - | WP_013827761.1 | -
OCTAtex: Octanoate transport via diffusion (extracellular to periplasm) | Octanoate (n-C8:0) [extracellular space] <=> Octanoate (n-C8:0) [periplasm] | several | - | - | -
PItex: Phosphate transport via diffusion (extracellular to periplasm) | Phosphate [extracellular space] <=> Phosphate [periplasm] | several | - | WP_013827761.1 | -
PPAtex: Propionate transport via diffusion | Propionate (n-C3:0) [extracellular space] <=> Propionate (n-C3:0) [periplasm] | several | - | WP_013827761.1 | -
PYRtex: Pyruvate transport via diffusion (extracellular to periplasm) | Pyruvate [extracellular space] <=> Pyruvate [periplasm] | several | - | WP_013827761.1 | -
SO4tex: Sulfate transport via diffusion (extracellular to periplasm) | Sulfate [extracellular space] <=> Sulfate [periplasm] | several | - | WP_013827761.1 | -
TAURtex: Taurine transport via diffusion (extracellular to periplasm) | Taurine [extracellular space] <=> Taurine [periplasm] | several | - | WP_013827761.1 | -
VALtex: L-valine transport via diffusion (extracellular to periplasm) | L-Valine [extracellular space] <=> L-Valine [periplasm] | several | - | WP_013827761.1 | -
Zn2tex: Zinc (Zn+2) transport via diffusion (extracellular to periplasm) | Zinc [extracellular space] <=> Zinc [periplasm] | several | - | WP_013827761.1 | -